Carbon fixation in photosynthetic organisms - Primulina tabacum
KEGG pathway ptab00710
Organism: Primulina tabacum (Eukaryotes > Plants > Eudicots > African violet family)
Genes are placed on KEGG's reference pathway by orthology. The organism may not use every step.
Only part of this genome's gene assignments is listed here.
Class: Metabolism > Energy metabolism

C4-dicarboxylic acid cycle, NAD - malic enzyme type (module M00171, complete in this genome)
(1) Phosphoenolpyruvate => Oxaloacetate. Orthophosphate + Oxaloacetate <=> H2O + Phosphoenolpyruvate + CO2 (R00345, EC 4.1.1.31). Catalysed by phosphoenolpyruvate carboxylase: 142526471, 142555303.
(2) Oxaloacetate <=> L-Aspartate. L-Aspartate + 2-Oxoglutarate <=> Oxaloacetate + L-Glutamate (R00355, EC 2.6.1.1). Catalysed by aspartate aminotransferase, cytoplasmic: 142518234, 142526833, 142526881; aspartate aminotransferase, mitochondrial: 142536085.
(3) L-Aspartate <=> Oxaloacetate. Reaction R00355 (142518234, 142526833, 142526881, 142536085), as in step 2 of module M00171.
(4) Oxaloacetate => (S)-Malate. (S)-Malate + NAD+ <=> Oxaloacetate + NADH + H+ (R00342, EC 1.1.1.37). Catalysed by malate dehydrogenase: 142531856, 142553256.
(5) (S)-Malate => Pyruvate. (S)-Malate + NAD+ <=> Pyruvate + CO2 + NADH + H+ (R00214, EC 1.1.1.39). Catalysed by malate dehydrogenase (decarboxylating): 142525751.
(6) Pyruvate <=> L-Alanine. L-Alanine + 2-Oxoglutarate <=> Pyruvate + L-Glutamate (R00258, EC 2.6.1.2). Catalysed by alanine transaminase: 142531675.
(7) L-Alanine <=> Pyruvate. Reaction R00258 (142531675), as in step 6 of module M00171.
(8) Pyruvate => Phosphoenolpyruvate. ATP + Pyruvate + Orthophosphate <=> AMP + Phosphoenolpyruvate + Diphosphate (R00206, EC 2.7.9.1). Catalysed by pyruvate, orthophosphate dikinase: 142554962.

Reductive pentose phosphate cycle (Calvin cycle) (module M00165, partly present)
(1) CO2 + D-Ribulose 1,5-bisphosphate => 3-Phospho-D-glycerate. D-Ribulose 1,5-bisphosphate + CO2 + H2O <=> 2 3-Phospho-D-glycerate (R00024, EC 4.1.1.39). Catalysed by ribulose-bisphosphate carboxylase large chain: 142550195, rbcL (77637847); ribulose-bisphosphate carboxylase small chain: 142549365.
(2) 3-Phospho-D-glycerate => 3-Phospho-D-glyceroyl phosphate. ATP + 3-Phospho-D-glycerate <=> ADP + 3-Phospho-D-glyceroyl phosphate (R01512, EC 2.7.2.3). Catalysed by phosphoglycerate kinase: 142528629, 142540644, 142542704, 142542705, 142549964, 142555824.
(3) 3-Phospho-D-glyceroyl phosphate => D-Glyceraldehyde 3-phosphate. D-Glyceraldehyde 3-phosphate + Orthophosphate + NAD+ <=> 3-Phospho-D-glyceroyl phosphate + NADH + H+ (R01061, EC 1.2.1.12). Catalysed by glyceraldehyde 3-phosphate dehydrogenase (phosphorylating): 142528932, 142530983, 142539510, 142542700, 142546751, 142549395, 142555827.
(4) D-Glyceraldehyde 3-phosphate <=> Glycerone phosphate (R01015, EC 5.3.1.1). Catalysed by triosephosphate isomerase (TIM): 142505381, 142525327, 142526518, 142539828, 142548797.
(5) D-Glyceraldehyde 3-phosphate + Glycerone phosphate => D-Fructose 1,6-bisphosphate. D-Fructose 1,6-bisphosphate <=> Glycerone phosphate + D-Glyceraldehyde 3-phosphate (R01068, EC 4.1.2.13). Catalysed by fructose-bisphosphate aldolase, class I: 142526398, 142527072, 142528811, 142531422, 142531936, 142539833, 142552682, 142554561.
(6) D-Fructose 1,6-bisphosphate => D-Fructose 6-phosphate. D-Fructose 1,6-bisphosphate + H2O <=> D-Fructose 6-phosphate + Orthophosphate (R00762, EC 3.1.3.11). Catalysed by fructose-1,6-bisphosphatase I: 142521064, 142521303, 142524692, 142525960, 142525970, 142528664, 142528952, 142531421.
(7) D-Fructose 6-phosphate + D-Glyceraldehyde 3-phosphate <=> D-Erythrose 4-phosphate + D-Xylulose 5-phosphate (R01067, EC 2.2.1.1). Catalysed by transketolase: 142531715.
(8) D-Erythrose 4-phosphate + Glycerone phosphate => Sedoheptulose 1,7-bisphosphate. Sedoheptulose 1,7-bisphosphate <=> Glycerone phosphate + D-Erythrose 4-phosphate (R01829, EC 4.1.2.13). Catalysed by fructose-bisphosphate aldolase, class I: 142526398, 142527072, 142528811, 142531422, 142531936, 142539833, 142552682, 142554561.
(9) From the product of step 7: D-Erythrose 4-phosphate + D-Fructose 6-phosphate => Sedoheptulose 7-phosphate + D-Glyceraldehyde 3-phosphate. Sedoheptulose 7-phosphate + D-Glyceraldehyde 3-phosphate <=> D-Erythrose 4-phosphate + D-Fructose 6-phosphate (R08575, EC 2.2.1.2). Catalysed by transaldolase: 142556371.
(10) From the product of step 8: Sedoheptulose 1,7-bisphosphate => Sedoheptulose 7-phosphate. Reaction R01845.
(11) Sedoheptulose 7-phosphate + D-Glyceraldehyde 3-phosphate <=> D-Ribose 5-phosphate + D-Xylulose 5-phosphate (R01641, EC 2.2.1.1). Catalysed by transketolase: 142531715.
(12) D-Ribose 5-phosphate => D-Ribulose 5-phosphate. Reaction R01056.
(13) From the product of step 11: D-Xylulose 5-phosphate => D-Ribulose 5-phosphate. Reaction R01529.
(14) D-Ribulose 5-phosphate => D-Ribulose 1,5-bisphosphate. Reaction R01523.

Further reactions
Oxaloacetate => Phosphoenolpyruvate. ATP + Oxaloacetate <=> ADP + Phosphoenolpyruvate + CO2 (R00341, EC 4.1.1.49). Catalysed by phosphoenolpyruvate carboxykinase (ATP): 142546625, 142551446.
Oxaloacetate => (S)-Malate. (S)-Malate + NADP+ <=> Oxaloacetate + NADPH + H+ (R00343, EC 1.1.1.82). Catalysed by malate dehydrogenase (NADP+): 142548813.

Modules complete in this genome
C4-dicarboxylic acid cycle, phosphoenolpyruvate carboxykinase type (M00170)
C4-dicarboxylic acid cycle, NAD - malic enzyme type (M00171)
C4-dicarboxylic acid cycle, NADP - malic enzyme type (M00172)
CAM (Crassulacean acid metabolism), dark (M00168)
CAM (Crassulacean acid metabolism), light (M00169)
